Pathway: Fatty acid biosynthesis - Synechocystis sp. PCC 6803
KEGG pathway syn00061
Organism: Synechocystis sp. PCC 6803 (Prokaryotes > Bacteria > Cyanobacteriota > Synechocystis)
The steps and any description are KEGG's general ones. This genome's genes are matched to them by orthology.
Class: Metabolism > Lipid metabolism

Fatty acid biosynthesis, elongation (module M00083, complete in this genome):
Step 1: Acetyl-[acyl-carrier protein] + Malonyl-[acyl-carrier protein] => Acetoacetyl-[acp]. Acetyl-[acyl-carrier protein] + Malonyl-[acyl-carrier protein] <=> Acetoacetyl-[acp] + CO2 + Acyl-carrier protein (R04355, EC 2.3.1.179). Catalysed by 3-oxoacyl-[acyl-carrier-protein] synthase II: fabF (sll1069), fabF (slr1332).
Step 2: Acetoacetyl-[acp] <=> (3R)-3-Hydroxybutanoyl-[acyl-carrier protein]. (3R)-3-Hydroxybutanoyl-[acyl-carrier protein] + NADP+ <=> Acetoacetyl-[acp] + NADPH + H+ (R04533, EC 1.1.1.100). Catalysed by 3-oxoacyl-[acyl-carrier protein] reductase: sll5079, fabG (slr0886).
Step 3: (3R)-3-Hydroxybutanoyl-[acyl-carrier protein] <=> But-2-enoyl-[acyl-carrier protein]. (3R)-3-Hydroxybutanoyl-[acyl-carrier protein] <=> But-2-enoyl-[acyl-carrier protein] + H2O (R04428, EC 4.2.1.59). Catalysed by 3-hydroxyacyl-[acyl-carrier-protein] dehydratase: fabZ (sll1605).
Step 4: But-2-enoyl-[acyl-carrier protein] <=> Butyryl-[acp]. Butyryl-[acp] + NAD+ <=> But-2-enoyl-[acyl-carrier protein] + NADH + H+ (R04429, EC 1.3.1.9). Catalysed by enoyl-[acyl-carrier protein] reductase I: envM (slr1051). Alternatively: Butyryl-[acp] + NADP+ <=> But-2-enoyl-[acyl-carrier protein] + NADPH + H+ (R04430, EC 1.3.1.10). Catalysed by enoyl-[acyl-carrier protein] reductase I: envM.
Step 5: Butyryl-[acp] + Malonyl-[acyl-carrier protein] => 3-Oxohexanoyl-[acp]. Butyryl-[acp] + Malonyl-[acyl-carrier protein] <=> 3-Oxohexanoyl-[acp] + CO2 + Acyl-carrier protein (R04952, EC 2.3.1.179). Catalysed by 3-oxoacyl-[acyl-carrier-protein] synthase II: fabF.
Step 6: 3-Oxohexanoyl-[acp] <=> (3R)-3-Hydroxyhexanoyl-[acyl-carrier protein]. (3R)-3-Hydroxyhexanoyl-[acyl-carrier protein] + NADP+ <=> 3-Oxohexanoyl-[acp] + NADPH + H+ (R04953, EC 1.1.1.100). Catalysed by 3-oxoacyl-[acyl-carrier protein] reductase: sll5079, fabG.
Step 7: (3R)-3-Hydroxyhexanoyl-[acyl-carrier protein] <=> trans-Hex-2-enoyl-[acp]. (3R)-3-Hydroxyhexanoyl-[acyl-carrier protein] <=> trans-Hex-2-enoyl-[acp] + H2O (R04954, EC 4.2.1.59). Catalysed by 3-hydroxyacyl-[acyl-carrier-protein] dehydratase: fabZ.
Step 8: trans-Hex-2-enoyl-[acp] <=> Hexanoyl-[acp]. Hexanoyl-[acp] + NAD+ <=> trans-Hex-2-enoyl-[acp] + NADH + H+ (R04955, EC 1.3.1.9). Catalysed by enoyl-[acyl-carrier protein] reductase I: envM. Alternatively: Hexanoyl-[acp] + NADP+ <=> trans-Hex-2-enoyl-[acp] + NADPH + H+ (R04956, EC 1.3.1.10). Catalysed by enoyl-[acyl-carrier protein] reductase I: envM.
Step 9: Hexanoyl-[acp] + Malonyl-[acyl-carrier protein] => 3-Oxooctanoyl-[acp]. Hexanoyl-[acp] + Malonyl-[acyl-carrier protein] <=> 3-Oxooctanoyl-[acp] + CO2 + Acyl-carrier protein (R04957, EC 2.3.1.179). Catalysed by 3-oxoacyl-[acyl-carrier-protein] synthase II: fabF.
Step 10: 3-Oxooctanoyl-[acp] <=> (3R)-3-Hydroxyoctanoyl-[acyl-carrier protein]. (3R)-3-Hydroxyoctanoyl-[acyl-carrier protein] + NADP+ <=> 3-Oxooctanoyl-[acp] + NADPH + H+ (R04536, EC 1.1.1.100). Catalysed by 3-oxoacyl-[acyl-carrier protein] reductase: sll5079, fabG.
Step 11: (3R)-3-Hydroxyoctanoyl-[acyl-carrier protein] <=> trans-Oct-2-enoyl-[acp]. (3R)-3-Hydroxyoctanoyl-[acyl-carrier protein] <=> trans-Oct-2-enoyl-[acp] + H2O (R04537, EC 4.2.1.59). Catalysed by 3-hydroxyacyl-[acyl-carrier-protein] dehydratase: fabZ.
Step 12: trans-Oct-2-enoyl-[acp] <=> Octanoyl-[acp]. Octanoyl-[acp] + NAD+ <=> trans-Oct-2-enoyl-[acp] + NADH + H+ (R04958, EC 1.3.1.9). Catalysed by enoyl-[acyl-carrier protein] reductase I: envM. Alternatively: Octanoyl-[acp] + NADP+ <=> trans-Oct-2-enoyl-[acp] + NADPH + H+ (R04959, EC 1.3.1.10). Catalysed by enoyl-[acyl-carrier protein] reductase I: envM.
Step 13: Octanoyl-[acp] + Malonyl-[acyl-carrier protein] => 3-Oxodecanoyl-[acp]. Octanoyl-[acp] + Malonyl-[acyl-carrier protein] <=> 3-Oxodecanoyl-[acp] + CO2 + Acyl-carrier protein (R04960, EC 2.3.1.179). Catalysed by 3-oxoacyl-[acyl-carrier-protein] synthase II: fabF.
Step 14: 3-Oxodecanoyl-[acp] <=> (3R)-3-Hydroxydecanoyl-[acyl-carrier protein]. (3R)-3-Hydroxydecanoyl-[acyl-carrier protein] + NADP+ <=> 3-Oxodecanoyl-[acp] + NADPH (R04534, EC 1.1.1.100). Catalysed by 3-oxoacyl-[acyl-carrier protein] reductase: sll5079, fabG.
Step 15: (3R)-3-Hydroxydecanoyl-[acyl-carrier protein] <=> trans-Dec-2-enoyl-[acp]. (3R)-3-Hydroxydecanoyl-[acyl-carrier protein] <=> trans-Dec-2-enoyl-[acp] + H2O (R04535, EC 4.2.1.59). Catalysed by 3-hydroxyacyl-[acyl-carrier-protein] dehydratase: fabZ.
Step 16: trans-Dec-2-enoyl-[acp] <=> Decanoyl-[acp]. Decanoyl-[acp] + NAD+ <=> trans-Dec-2-enoyl-[acp] + NADH + H+ (R04961, EC 1.3.1.9). Catalysed by enoyl-[acyl-carrier protein] reductase I: envM. Alternatively: Decanoyl-[acp] + NADP+ <=> trans-Dec-2-enoyl-[acp] + NADPH + H+ (R04962, EC 1.3.1.10). Catalysed by enoyl-[acyl-carrier protein] reductase I: envM.
Step 17: Decanoyl-[acp] + Malonyl-[acyl-carrier protein] => 3-Oxododecanoyl-[acp]. Decanoyl-[acp] + Malonyl-[acyl-carrier protein] <=> 3-Oxododecanoyl-[acp] + CO2 + Acyl-carrier protein (R04963, EC 2.3.1.179). Catalysed by 3-oxoacyl-[acyl-carrier-protein] synthase II: fabF.
Step 18: 3-Oxododecanoyl-[acp] <=> (3R)-3-Hydroxydodecanoyl-[acyl-carrier protein]. (3R)-3-Hydroxydodecanoyl-[acyl-carrier protein] + NADP+ <=> 3-Oxododecanoyl-[acp] + NADPH + H+ (R04964, EC 1.1.1.100). Catalysed by 3-oxoacyl-[acyl-carrier protein] reductase: sll5079, fabG.
Step 19: (3R)-3-Hydroxydodecanoyl-[acyl-carrier protein] <=> trans-Dodec-2-enoyl-[acp]. (3R)-3-Hydroxydodecanoyl-[acyl-carrier protein] <=> trans-Dodec-2-enoyl-[acp] + H2O (R04965, EC 4.2.1.59). Catalysed by 3-hydroxyacyl-[acyl-carrier-protein] dehydratase: fabZ.
Step 20: trans-Dodec-2-enoyl-[acp] <=> Dodecanoyl-[acyl-carrier protein]. Dodecanoyl-[acyl-carrier protein] + NAD+ <=> trans-Dodec-2-enoyl-[acp] + NADH + H+ (R04724, EC 1.3.1.9). Catalysed by enoyl-[acyl-carrier protein] reductase I: envM. Alternatively: Dodecanoyl-[acyl-carrier protein] + NADP+ <=> trans-Dodec-2-enoyl-[acp] + NADPH + H+ (R04725, EC 1.3.1.10). Catalysed by enoyl-[acyl-carrier protein] reductase I: envM.
Step 21: Dodecanoyl-[acyl-carrier protein] + Malonyl-[acyl-carrier protein] => 3-Oxotetradecanoyl-[acp]. Dodecanoyl-[acyl-carrier protein] + Malonyl-[acyl-carrier protein] <=> 3-Oxotetradecanoyl-[acp] + CO2 + Acyl-carrier protein (R04726, EC 2.3.1.179). Catalysed by 3-oxoacyl-[acyl-carrier-protein] synthase II: fabF.
Step 22: 3-Oxotetradecanoyl-[acp] <=> (3R)-3-Hydroxytetradecanoyl-[acyl-carrier protein]. (3R)-3-Hydroxytetradecanoyl-[acyl-carrier protein] + NADP+ <=> 3-Oxotetradecanoyl-[acp] + NADPH + H+ (R04566, EC 1.1.1.100). Catalysed by 3-oxoacyl-[acyl-carrier protein] reductase: sll5079, fabG.
Step 23: (3R)-3-Hydroxytetradecanoyl-[acyl-carrier protein] <=> trans-Tetradec-2-enoyl-[acp]. (3R)-3-Hydroxytetradecanoyl-[acyl-carrier protein] <=> trans-Tetradec-2-enoyl-[acp] + H2O (R04568, EC 4.2.1.59). Catalysed by 3-hydroxyacyl-[acyl-carrier-protein] dehydratase: fabZ.
Step 24: trans-Tetradec-2-enoyl-[acp] <=> Tetradecanoyl-[acp]. Tetradecanoyl-[acp] + NAD+ <=> trans-Tetradec-2-enoyl-[acp] + NADH + H+ (R04966, EC 1.3.1.9). Catalysed by enoyl-[acyl-carrier protein] reductase I: envM. Alternatively: Tetradecanoyl-[acp] + NADP+ <=> trans-Tetradec-2-enoyl-[acp] + NADPH + H+ (R04967, EC 1.3.1.10). Catalysed by enoyl-[acyl-carrier protein] reductase I: envM.
Step 25: Tetradecanoyl-[acp] + Malonyl-[acyl-carrier protein] => 3-Oxohexadecanoyl-[acp]. Tetradecanoyl-[acp] + Malonyl-[acyl-carrier protein] <=> 3-Oxohexadecanoyl-[acp] + CO2 + Acyl-carrier protein (R04968, EC 2.3.1.179). Catalysed by 3-oxoacyl-[acyl-carrier-protein] synthase II: fabF.
Step 26: 3-Oxohexadecanoyl-[acp] <=> (3R)-3-Hydroxypalmitoyl-[acyl-carrier protein]. (3R)-3-Hydroxypalmitoyl-[acyl-carrier protein] + NADP+ <=> 3-Oxohexadecanoyl-[acp] + NADPH + H+ (R04543, EC 1.1.1.100). Catalysed by 3-oxoacyl-[acyl-carrier protein] reductase: sll5079, fabG.
Step 27: (3R)-3-Hydroxypalmitoyl-[acyl-carrier protein] <=> trans-Hexadec-2-enoyl-[acp]. (3R)-3-Hydroxypalmitoyl-[acyl-carrier protein] <=> trans-Hexadec-2-enoyl-[acp] + H2O (R04544, EC 4.2.1.59). Catalysed by 3-hydroxyacyl-[acyl-carrier-protein] dehydratase: fabZ.
Step 28: trans-Hexadec-2-enoyl-[acp] <=> Hexadecanoyl-[acp]. Hexadecanoyl-[acp] + NAD+ <=> trans-Hexadec-2-enoyl-[acp] + NADH + H+ (R04969, EC 1.3.1.9). Catalysed by enoyl-[acyl-carrier protein] reductase I: envM. Alternatively: Hexadecanoyl-[acp] + NADP+ <=> trans-Hexadec-2-enoyl-[acp] + NADPH + H+ (R04970, EC 1.3.1.10). Catalysed by enoyl-[acyl-carrier protein] reductase I: envM.

Fatty acid biosynthesis, initiation (module M00082, complete in this genome):
Step 1: Acetyl-CoA <=> Malonyl-CoA. ATP + Acetyl-CoA + HCO3- <=> ADP + Orthophosphate + Malonyl-CoA (R00742, EC 6.4.1.2). Catalysed by acetyl-CoA carboxylase, biotin carboxylase subunit: accC (sll0053); acetyl-CoA carboxylase carboxyl transferase subunit alpha: accA (sll0728); acetyl-CoA carboxylase carboxyl transferase subunit beta: accD (sll0336); acetyl-CoA carboxylase biotin carboxyl carrier protein: accB (slr0435).
Step 2: Malonyl-CoA => Malonyl-[acyl-carrier protein]. Malonyl-CoA + Acyl-carrier protein <=> CoA + Malonyl-[acyl-carrier protein] (R01626, EC 2.3.1.39). Catalysed by [acyl-carrier-protein] S-malonyltransferase: fabD (slr2023).
Step 3: From the substrate of step 1: Acetyl-CoA => Acetyl-[acyl-carrier protein]. Reaction R01624. No gene is listed for this step.
Step 4: Acetyl-[acyl-carrier protein] + Malonyl-[acyl-carrier protein] => Acetoacetyl-[acp]. Reaction R04355 (fabF), as in step 1 of module M00083.
  Alternative to steps 3-4: Acetyl-CoA + Malonyl-[acyl-carrier protein] => Acetoacetyl-[acp]. Acetyl-CoA + Malonyl-[acyl-carrier protein] <=> Acetoacetyl-[acp] + CoA + CO2 (R10707, EC 2.3.1.180). Catalysed by 3-oxoacyl-[acyl-carrier-protein] synthase III: fabH (slr1511).

Further reactions:
  Hexadecanoic acid => Palmitoyl-CoA. ATP + Hexadecanoic acid + CoA <=> AMP + Palmitoyl-CoA + Diphosphate (R01280, EC 6.2.1.3). Catalysed by long-chain-fatty-acid---CoA ligase: slr1609.
  Acyl-[acyl-carrier protein] + Malonyl-[acyl-carrier protein] => 3-Oxoacyl-[acyl-carrier protein]. Acyl-[acyl-carrier protein] + Malonyl-[acyl-carrier protein] <=> 3-Oxoacyl-[acyl-carrier protein] + CO2 + Acyl-carrier protein (R02768, EC 2.3.1.179). Catalysed by 3-oxoacyl-[acyl-carrier-protein] synthase II: fabF.
  3-Oxoacyl-[acyl-carrier protein] <=> (3R)-3-Hydroxyacyl-[acyl-carrier protein]. (3R)-3-Hydroxyacyl-[acyl-carrier protein] + NADP+ <=> 3-Oxoacyl-[acyl-carrier protein] + NADPH + H+ (R02767, EC 1.1.1.100). Catalysed by 3-oxoacyl-[acyl-carrier protein] reductase: sll5079, fabG.
  (3R)-3-Hydroxyacyl-[acyl-carrier protein] <=> trans-2,3-Dehydroacyl-[acyl-carrier protein]. (3R)-3-Hydroxyacyl-[acyl-carrier protein] <=> trans-2,3-Dehydroacyl-[acyl-carrier protein] + H2O (R10208, EC 4.2.1.59). Catalysed by 3-hydroxyacyl-[acyl-carrier-protein] dehydratase: fabZ.
  trans-2,3-Dehydroacyl-[acyl-carrier protein] <=> Acyl-[acyl-carrier protein]. Acyl-[acyl-carrier protein] + NAD+ <=> trans-2,3-Dehydroacyl-[acyl-carrier protein] + NADH + H+ (R01403, EC 1.3.1.9). Catalysed by enoyl-[acyl-carrier protein] reductase I: envM.
  trans-2,3-Dehydroacyl-[acyl-carrier protein] <=> Acyl-[acyl-carrier protein]. Acyl-[acyl-carrier protein] + NADP+ <=> trans-2,3-Dehydroacyl-[acyl-carrier protein] + NADPH + H+ (R01404, EC 1.3.1.10). Catalysed by enoyl-[acyl-carrier protein] reductase I: envM.
  Hexadecanoyl-[acp] + Malonyl-[acyl-carrier protein] => 3-Oxostearoyl-[acp]. Hexadecanoyl-[acp] + Malonyl-[acyl-carrier protein] <=> 3-Oxostearoyl-[acp] + Acyl-carrier protein + CO2 (R07762, EC 2.3.1.179). Catalysed by 3-oxoacyl-[acyl-carrier-protein] synthase II: fabF.
  3-Oxostearoyl-[acp] <=> (3R)-3-Hydroxyoctadecanoyl-[acyl-carrier protein]. 3-Oxostearoyl-[acp] + NADPH + H+ <=> (3R)-3-Hydroxyoctadecanoyl-[acyl-carrier protein] + NADP+ (R07763, EC 1.1.1.100). Catalysed by 3-oxoacyl-[acyl-carrier protein] reductase: sll5079, fabG.
  (3R)-3-Hydroxyoctadecanoyl-[acyl-carrier protein] <=> (2E)-Octadecenoyl-[acp]. (3R)-3-Hydroxyoctadecanoyl-[acyl-carrier protein] <=> (2E)-Octadecenoyl-[acp] + H2O (R07764, EC 2.3.1.-, 4.2.1.-). Catalysed by 3-hydroxyacyl-[acyl-carrier-protein] dehydratase: fabZ.
  (2E)-Octadecenoyl-[acp] <=> Octadecanoyl-[acyl-carrier protein]. (2E)-Octadecenoyl-[acp] + NADH + H+ <=> Octadecanoyl-[acyl-carrier protein] + NAD+ (R07765, EC 1.3.1.9). Catalysed by enoyl-[acyl-carrier protein] reductase I: envM.
  Long-chain fatty acid => Long-chain acyl-CoA. ATP + Long-chain fatty acid + CoA <=> AMP + Diphosphate + Long-chain acyl-CoA (R00390, EC 6.2.1.3). Catalysed by long-chain-fatty-acid---CoA ligase: slr1609.

Other genes on the map:
  acp (ssl2084): acyl carrier protein [K02078]

Compounds on the reference map, across all species:
Acetyl-CoA; Malonyl-CoA; Palmitoyl-CoA; Acyl-[acyl-carrier protein]; Acyl-carrier protein; Hexadecanoic acid; Malonate; Long-chain fatty acid; 3-Oxoacyl-[acyl-carrier protein]; trans-2,3-Dehydroacyl-[acyl-carrier protein]; (9Z)-Octadecenoic acid; Oleoyl-[acyl-carrier protein]; Malonyl-[acyl-carrier protein]; (3R)-3-Hydroxyacyl-[acyl-carrier protein]; Octadecanoic acid; Decanoic acid; Dodecanoic acid; Long-chain acyl-CoA; Acetyl-[acyl-carrier protein]; Octadecanoyl-[acyl-carrier protein]; cis-Dec-3-enoyl-[acp]; But-2-enoyl-[acyl-carrier protein]; (3R)-3-Hydroxybutanoyl-[acyl-carrier protein]; (3R)-3-Hydroxydecanoyl-[acyl-carrier protein]; (3R)-3-Hydroxyoctanoyl-[acyl-carrier protein]; (3R)-3-Hydroxypalmitoyl-[acyl-carrier protein]; (3R)-3-Hydroxytetradecanoyl-[acyl-carrier protein]; Dodecanoyl-[acyl-carrier protein]; Acetoacetyl-[acp]; Butyryl-[acp]; 3-Oxohexanoyl-[acp]; (3R)-3-Hydroxyhexanoyl-[acyl-carrier protein]; trans-Hex-2-enoyl-[acp]; Hexanoyl-[acp]; 3-Oxooctanoyl-[acp]; trans-Oct-2-enoyl-[acp]; Octanoyl-[acp]; 3-Oxodecanoyl-[acp]; trans-Dec-2-enoyl-[acp]; Decanoyl-[acp]; 3-Oxododecanoyl-[acp]; (3R)-3-Hydroxydodecanoyl-[acyl-carrier protein]; trans-Dodec-2-enoyl-[acp]; 3-Oxotetradecanoyl-[acp]; trans-Tetradec-2-enoyl-[acp]; Tetradecanoyl-[acp]; 3-Oxohexadecanoyl-[acp]; trans-Hexadec-2-enoyl-[acp]; Hexadecanoyl-[acp]; Octanoic acid; Tetradecanoic acid; (9Z)-Hexadecenoic acid; 3-Oxostearoyl-[acp]; (3R)-3-Hydroxyoctadecanoyl-[acyl-carrier protein]; (2E)-Octadecenoyl-[acp]; Hexadecenoyl-[acyl-carrier protein]; Long-chain acyl-[acyl-carrier protein]; n-7 Unsaturated acyl-[acyl-carrier protein]

Modules complete in this genome:
  beta-Oxidation, acyl-CoA synthesis (M00086)
  Fatty acid biosynthesis, initiation (M00082)
  Fatty acid biosynthesis, elongation (M00083)

Related pathways:
  Citrate cycle (TCA cycle); Fatty acid degradation; beta-Alanine metabolism; Glycerolipid metabolism; Glycerophospholipid metabolism; Pyruvate metabolism; Lipoic acid metabolism

References:
  Salas JJ and Ohlrogge JB. Characterization of substrate specificity of plant FatA and FatB acyl-ACP thioesterases. Arch Biochem Biophys 403:25-34 (2002) doi:10.1016/S0003-9861(02)00017-6
  Zhang YM et al. The application of computational methods to explore the diversity and structure of bacterial fatty acid synthase. J Lipid Res 44:1-10 (2003) doi:10.1194/jlr.R200016-JLR200
  Voelker T and Kinney AJ. VARIATIONS IN THE BIOSYNTHESIS OF SEED-STORAGE LIPIDS. Annu Rev Plant Physiol Plant Mol Biol 52:335-361 (2001) doi:10.1146/annurev.arplant.52.1.335
  Barker GC et al. Novel insights into seed fatty acid synthesis and modification pathways from genetic diversity and quantitative trait Loci analysis of the Brassica C genome. Plant Physiol 144:1827-42 (2007) doi:10.1104/pp.107.096172
  Bowman CE and Wolfgang MJ. Role of the malonyl-CoA synthetase ACSF3 in mitochondrial metabolism. Adv Biol Regul 71:34-40 (2019) doi:10.1016/j.jbior.2018.09.002
  Venkatesan R et al. Insights into mitochondrial fatty acid synthesis from the structure of heterotetrameric 3-ketoacyl-ACP reductase/3R-hydroxyacyl-CoA dehydrogenase. Nat Commun 5:4805 (2014) doi:10.1038/ncomms5805
  Hiltunen JK et al. Mitochondrial fatty acid synthesis--an adopted set of enzymes making a pathway of major importance for the cellular metabolism. Prog Lipid Res 49:27-45 (2010) doi:10.1016/j.plipres.2009.08.001
  Kastaniotis AJ et al. Mitochondrial fatty acid synthesis, fatty acids and mitochondrial physiology. Biochim Biophys Acta Mol Cell Biol Lipids 1862:39-48 (2017) doi:10.1016/j.bbalip.2016.08.011
